# Glycerolipid metabolism - Oecophyllibacter saccharovorans
KEGG pathway neh00561
Organism: Oecophyllibacter saccharovorans (Prokaryotes > Bacteria > Alphaproteobacteria > Oecophyllibacter)
Genes are placed on KEGG's reference pathway by orthology. The organism may not use every step.
Only part of this genome's gene assignments is listed here.
Class: Metabolism > Lipid metabolism

## Reactions
1-Acyl-sn-glycerol 3-phosphate => Phosphatidate. Phosphatidate + CoA <=> 1-Acyl-sn-glycerol 3-phosphate + Acyl-CoA (R02241, EC 2.3.1.51). Catalysed by 1-acyl-sn-glycerol-3-phosphate acyltransferase: E3E11_01435.
Acyl phosphate + sn-Glycerol 3-phosphate => 1-Acyl-sn-glycerol 3-phosphate. Acyl phosphate + sn-Glycerol 3-phosphate <=> 1-Acyl-sn-glycerol 3-phosphate + Orthophosphate (R12241, EC 2.3.1.275). Catalysed by acyl phosphate:glycerol-3-phosphate acyltransferase: plsY (E3E11_05820).
1,2-Diacyl-sn-glycerol => Phosphatidate. ATP + 1,2-Diacyl-sn-glycerol <=> ADP + Phosphatidate (R02240, EC 2.7.1.107). Catalysed by diacylglycerol kinase (ATP): E3E11_08075.
Glycerol <=> Glycerone. Glycerol + NAD+ <=> Glycerone + NADH + H+ (R01034, EC 1.1.1.6). Catalysed by glycerol dehydrogenase: E3E11_06475.
Glycerol <=> D-Glyceraldehyde. Glycerol + NADP+ <=> D-Glyceraldehyde + NADPH + H+ (R01041, EC 1.1.1.2). Catalysed by alcohol dehydrogenase (NADP+): E3E11_08155.
Acyl-[acyl-carrier protein] => Acyl phosphate. Acyl-[acyl-carrier protein] + Orthophosphate <=> Acyl phosphate + Acyl-carrier protein (R12240, EC 2.3.1.274). Catalysed by phosphate acyltransferase: plsX (E3E11_00820).
